Organism: Vibrio algicola. Proteins placed by automatic annotation (unreviewed entries).

Sub-pathway: XMP from xanthine
Step 1 of 1: xanthine phosphoribosyltransferase (EC 2.4.2.22); hypoxanthine phosphoribosyltransferase (EC 2.4.2.8). Genes: gpt (GFB47_03135, A0A5Q0TBG4)
  XMP + diphosphate = xanthine + 5-phospho-alpha-D-ribose 1-diphosphate [RHEA:10800]
  GMP + diphosphate = guanine + 5-phospho-alpha-D-ribose 1-diphosphate [RHEA:25424]
  IMP + diphosphate = hypoxanthine + 5-phospho-alpha-D-ribose 1-diphosphate [RHEA:17973]

Pathway: XMP biosynthesis via salvage pathway (purine metabolism) in Vibrio algicola.
